KBase model GCF_000346595.1: Inorganic Ion Transport and Metabolism
Organism: Candidatus Liberibacter asiaticus str. gxpsy
4 reactions and 7 genes.
The model file names no subsystems; reactions are grouped by the subsystem or pathway that their identifiers have in BiGG, VMH, KEGG or MetaCyc, so a group may be only a fragment of its pathway.

reaction | equation | compartment | EC | gene rule | PMID
phosphate-transporting ATPase | H2O [cytosol] + ATP [cytosol] + Phosphate [extracellular space] <=> ADP [cytosol] + 2 Phosphate [cytosol] + H+ [cytosol] | several | 3.6.3.27, 3.A.1.7.-, 7.3.2.1 | WSI_RS02455 and WSI_RS02450 and WSI_RS02445 and WSI_RS02460 | -
zinc transport via ABC system | H2O [cytosol] + ATP [cytosol] + Zn2+ [extracellular space] => ADP [cytosol] + Phosphate [cytosol] + Zn2+ [cytosol] + H+ [cytosol] | several | 3.A.1.15.-, 7.2.2.s | WSI_RS02390 and WSI_RS02380 and WSI_RS02385 | -
ATP phosphohydrolase (ferric-ion-transporting) | H2O [cytosol] + ATP [cytosol] + fe3 [extracellular space] => ADP [cytosol] + Phosphate [cytosol] + H+ [cytosol] + fe3 [cytosol] | several | 3.6.3.30, 7.2.2.e | - | -
Hydrogen sulfide oxidation | Sulfate + H+ => 2 O2 + H2S | cytosol | - | - | -